Pentose phosphate pathway in Gracilibacillus ureilyticus

Class: Carbohydrate degradation. Proteins placed by automatic annotation (unreviewed entries).

Sub-pathway: D-ribulose 5-phosphate from D-glucose 6-phosphate (oxidative stage)
Step 1 of 3: glucose-6-phosphate dehydrogenase (NADP(+)) (EC 1.1.1.49); glucose-6-phosphate dehydrogenase [NAD(P)(+)] (EC 1.1.1.363). Genes: zwf (SAMN04487944_10698, A0A1H9QAE2)
  D-glucose 6-phosphate + NADP(+) = 6-phospho-D-glucono-1,5-lactone + NADPH + H(+) [RHEA:15841]
Step 3 of 3: phosphogluconate dehydrogenase (NADP(+)-dependent, decarboxylating) (EC 1.1.1.44). Genes: SAMN04487944_1057 (A0A1H9PIQ2), SAMN04487944_10696 (A0A1H9Q9Y5)
  6-phospho-D-gluconate + NADP(+) = D-ribulose 5-phosphate + CO2 + NADPH [RHEA:10116]
